Oxidative phosphorylation in Pontixanthobacter aestiaquae

Class: Energy metabolism. Proteins placed by automatic annotation (unreviewed entries).

Member: cytochrome-c oxidase (EC 7.1.1.9). Genes: ccoN (GRI35_00100, A0A844YZ77), ctaD (GRI35_07275, A0A844Z7W5)
  4 Fe(II)-[cytochrome c] + O2 + 8 H(+)(in) = 4 Fe(III)-[cytochrome c] + 2 H2O + 4 H(+)(out) [RHEA:11436]
Other members. Genes: ccoP (GRI35_00115, A0A844Z2R0)
